Organism: Planococcus massiliensis. Proteins placed by automatic annotation (unreviewed entries).

Member: beta-ketoacyl-[acyl-carrier-protein] synthase III (EC 2.3.1.180); branched-chain beta-ketoacyl-[acyl-carrier-protein] synthase (EC 2.3.1.300). Genes: fabHA (BN1080_01171, A0A098EIY3)
  malonyl-[ACP] + acetyl-CoA + H(+) = 3-oxobutanoyl-[ACP] + CO2 + CoA [RHEA:12080]
  2-methylpropanoyl-CoA + malonyl-[ACP] + H(+) = 4-methyl-3-oxopentanoyl-[ACP] + CO2 + CoA [RHEA:42268]
  3-methylbutanoyl-CoA + malonyl-[ACP] + H(+) = 5-methyl-3-oxohexanoyl-[ACP] + CO2 + CoA [RHEA:42272]
  (2S)-2-methylbutanoyl-CoA + malonyl-[ACP] + H(+) = (4S)-4-methyl-3-oxohexanoyl-[ACP] + CO2 + CoA [RHEA:42276]
Member: 3-oxoacyl-[acyl-carrier-protein] reductase (EC 1.1.1.100). Genes: fabG_3 (BN1080_01378, A0A098EJI0)
  a (3R)-hydroxyacyl-[ACP] + NADP(+) = a 3-oxoacyl-[ACP] + NADPH + H(+) [RHEA:17397]
Member: beta-ketoacyl-[acyl-carrier-protein] synthase I (EC 2.3.1.41); beta-ketoacyl-[acyl-carrier-protein] synthase II (EC 2.3.1.179). Genes: fabF (BN1080_01172, A0A098EK69)
  a fatty acyl-[ACP] + malonyl-[ACP] + H(+) = a 3-oxoacyl-[ACP] + holo-[ACP] + CO2 [RHEA:22836]
  (9Z)-hexadecenoyl-[ACP] + malonyl-[ACP] + H(+) = 3-oxo-(11Z)-octadecenoyl-[ACP] + holo-[ACP] + CO2 [RHEA:55040]
Other members. Genes: accB (BN1080_01876, A0A098EKQ3), acpA (BN1080_01379, A0A098EKS4)

Pathway: fatty acid biosynthesis (lipid metabolism) in Planococcus massiliensis.
